Pyrimidine degradation in Alkalilimnicola ehrlichii MLHE-1

Genome GCF_000014785.1 (Gammaproteobacteria); 3 of 7 orthologous groups present.

- PncA, Ureidoacrylate amidohydrolase (COG1335; EC 3.5.1.110): MLG_RS06415 (WP_011629002.1, 221 aa), MLG_RS11930 (WP_011630094.1, 683 aa), MLG_RS12225 (WP_041718064.1, 178 aa)
  (1) (Z)-3-ureidoacrylate + H2O + H(+) = (Z)-3-aminoacrylate + NH4(+) + CO2. (2) (Z)-2-methylureidoacrylate + H2O + H(+) = (Z)-2-methylaminoacrylate + NH4(+) + CO2
- RidA, Enamine deaminase RidA (COG0251; EC 3.5.99.10): MLG_RS12340 (WP_011630174.1, 127 aa)
  (1) 2-iminobutanoate + H2O = 2-oxobutanoate + NH4(+). (2) 2-iminopropanoate + H2O = pyruvate + NH4(+)
- NfnB, Malonic semialdehyde reductase (COG0778; EC 1.1.1.298): MLG_RS13140 (WP_011630332.1, 225 aa)
  3-hydroxypropanoate + NADP(+) = 3-oxopropanoate + NADPH + H(+)
Not found in this genome: SsuD (COG2141), YdfG (COG4221), RutF (COG1853), UraA (COG2233)
